Organism: Jiangella ureilytica. Proteins placed by automatic annotation (unreviewed entries).

Other members. Genes: efp (E1212_17700, A0A4R4RJ83)

Pathway: polypeptide chain elongation (protein biosynthesis) in Jiangella ureilytica.
